tRNA Charging: Serine (PW123859)

Organism: Homo sapiens
Category: Protein

Reactions among these elements
1. L-Serine + Adenosine triphosphate + L-Seryl-tRNA => Adenosine monophosphate + L-Seryl-tRNA(Ser) + Pyrophosphate; catalyst: Serine--tRNA ligase, cytoplasmic (SARS1)

Proteins
Serine--tRNA ligase, cytoplasmic (SARS1, P49591)

Compounds and other labels in the diagram
Adenosine monophosphate; Adenosine triphosphate; Glycine; L-Serine; L-Seryl-tRNA; L-Seryl-tRNA(Ser); Pyrophosphate; Ribosome

Summary
An aminoacyl-tRNA synthetase (aaRS or ARS), also called tRNA-ligase, is an enzyme that attaches the appropriate amino acid onto its tRNA. It does so by catalyzing the esterification of a specific cognate amino acid or its precursor to one of all its compatible cognate tRNAs to form an aminoacyl-tRNA. The 20 different types of aa-tRNA are made by the 20 different aminoacyl-tRNA synthetases, one for each amino acid of the genetic code. This process is sometimes called "charging" or "loading" the tRNA with the amino acid. Once the tRNA is charged, a ribosome can transfer the amino acid from the tRNA onto a growing peptide, according to the genetic code. Aminoacyl-tRNA, therefore, plays an important role in translation, the expression of genes to create proteins. Translation is carried out by ribosomes in the cytoplasm or endoplasmic reticulum after the process of transcription of DNA to RNA in the cell's nucleus (Wikipedia).

References
PMID 9431993, PMID 8706699